# Tryptophan metabolism - Loktanella salsilacus
KEGG pathway lsal00380
Organism: Loktanella salsilacus (Prokaryotes > Bacteria > Alphaproteobacteria > Loktanella)
Projected from a reference pathway through KEGG orthologs, so not all of it need apply to this organism.
Class: Metabolism > Amino acid metabolism

[Reactions]
3-Hydroxy-L-kynurenine => 3-Hydroxyanthranilate. 3-Hydroxy-L-kynurenine + H2O <=> 3-Hydroxyanthranilate + L-Alanine (R02668, EC 3.7.1.3). Catalysed by kynureninase: kynU (KBK07_09175).
3-Hydroxyanthranilate => Cinnavalininate. 2 3-Hydroxyanthranilate + 4 Oxygen <=> Cinnavalininate + 2 Superoxide + 2 Hydrogen peroxide + 2 H+ (R02670, EC 1.11.1.21, 1.11.1.6). Catalysed by catalase: KBK07_18565; catalase-peroxidase: katG (KBK07_13255).
Indole-3-acetaldehyde => Indole-3-acetate. Indole-3-acetaldehyde + NAD+ + H2O <=> Indole-3-acetate + NADH + H+ (R02678, EC 1.2.1.3). Catalysed by aldehyde dehydrogenase (NAD+): KBK07_10185, KBK07_14035, KBK07_14625.
(Indol-3-yl)acetamide => Indole-3-acetate. (Indol-3-yl)acetamide + H2O <=> Indole-3-acetate + Ammonia (R03096, EC 3.5.1.4). Catalysed by amidase: KBK07_04265, KBK07_05650.
3-Indoleacetonitrile => Indole-3-acetate. 3-Indoleacetonitrile + 2 H2O <=> Indole-3-acetate + Ammonia (R03093, EC 3.5.5.1). Catalysed by nitrilase: KBK07_17290.
L-Formylkynurenine => Formylanthranilate. L-Formylkynurenine + H2O <=> Formylanthranilate + L-Alanine (R03936, EC 3.7.1.3). Catalysed by kynureninase: kynU.
L-Kynurenine => Anthranilate. L-Kynurenine + H2O <=> Anthranilate + L-Alanine (R00987, EC 3.7.1.3). Catalysed by kynureninase: kynU.
2-Oxoadipate => Glutaryl-CoA. 2-Oxoadipate + CoA + NAD+ <=> Glutaryl-CoA + CO2 + NADH + H+ (R01933, EC 1.2.1.-). Catalysed by dihydrolipoyl dehydrogenase: lpdA (KBK07_01360), lpdA (KBK07_05700); 2-oxoglutarate dehydrogenase E2 component (dihydrolipoamide succinyltransferase): odhB (KBK07_01370).
Glutaryl-CoA => Crotonoyl-CoA. Glutaryl-CoA + Electron-transferring flavoprotein <=> Crotonoyl-CoA + Reduced electron-transferring flavoprotein + CO2 (R02488, EC 1.3.8.6). Catalysed by glutaryl-CoA dehydrogenase: KBK07_09490.
Crotonoyl-CoA => (S)-3-Hydroxybutanoyl-CoA. (S)-3-Hydroxybutanoyl-CoA <=> Crotonoyl-CoA + H2O (R03026, EC 4.2.1.17). Catalysed by 3-hydroxyacyl-CoA dehydrogenase / enoyl-CoA hydratase / 3-hydroxybutyryl-CoA epimerase: KBK07_10665.
(S)-3-Hydroxybutanoyl-CoA => Acetoacetyl-CoA. (S)-3-Hydroxybutanoyl-CoA + NAD+ <=> Acetoacetyl-CoA + NADH + H+ (R01975, EC 1.1.1.35). Catalysed by 3-hydroxyacyl-CoA dehydrogenase / enoyl-CoA hydratase / 3-hydroxybutyryl-CoA epimerase: KBK07_10665.
Acetoacetyl-CoA => Acetyl-CoA. 2 Acetyl-CoA <=> CoA + Acetoacetyl-CoA (R00238, EC 2.3.1.9). Catalysed by acetyl-CoA C-acetyltransferase: KBK07_09510, KBK07_10655, KBK07_12195, KBK07_13310, KBK07_13415, KBK07_14715, KBK07_17840.
5-Hydroxyindoleacetaldehyde => 5-Hydroxyindoleacetate. 5-Hydroxyindoleacetaldehyde + NAD+ + H2O <=> 5-Hydroxyindoleacetate + H+ + NADH (R04903, EC 1.2.1.3). Catalysed by aldehyde dehydrogenase (NAD+): KBK07_10185, KBK07_14035, KBK07_14625.
